A KEGG organism pathway
Organism: Candidatus Tremblaya phenacola (Prokaryotes > Bacteria > Betaproteobacteria > Tremblayella)
Derived from the reference map by orthology, which does not show that the pathway is active here.

[Genes]
- dnaK (TPPAVE_027): molecular chaperone DnaK [K04043]
- groL (TPPAVE_055): chaperonin GroEL [K04077; EC 5.6.1.7]

The pathway described above: RNA degradation - Candidatus Tremblaya phenacola
KEGG pathway tpj03018
Class: Genetic Information Processing > Folding, sorting and degradation
